# Thhalv10004973m.g targets (part 1 of 2)

Organism: Eutrema salsugineum
Source: PlantRegMap
Method: promoter motif matches that lie in conserved elements or pass the FunTFBS conservation filter

Targets with a functional binding site (FunTFBS) (677):
Thhalv10012894m.g, Thhalv10010349m.g, Thhalv10000057m.g, Thhalv10010185m.g, Thhalv10021129m.g, Thhalv10007372m.g, Thhalv10011023m.g, Thhalv10017233m.g, Thhalv10006638m.g, Thhalv10002477m.g, Thhalv10011682m.g, Thhalv10001357m.g, Thhalv10024402m.g, Thhalv10028937m.g, Thhalv10003700m.g, Thhalv10024189m.g, Thhalv10008467m.g, Thhalv10020828m.g, Thhalv10027016m.g, Thhalv10011143m.g, Thhalv10027613m.g, Thhalv10008591m.g, Thhalv10012845m.g, Thhalv10006677m.g, Thhalv10024212m.g,
Thhalv10002434m.g, Thhalv10023521m.g, Thhalv10002135m.g, Thhalv10015629m.g, Thhalv10002083m.g, Thhalv10025588m.g, Thhalv10028301m.g, Thhalv10001534m.g, Thhalv10009436m.g, Thhalv10004831m.g, Thhalv10008957m.g, Thhalv10012709m.g, Thhalv10006504m.g, Thhalv10029343m.g, Thhalv10013481m.g, Thhalv10012201m.g, Thhalv10020276m.g, Thhalv10026645m.g, Thhalv10005309m.g, Thhalv10004987m.g, Thhalv10011393m.g, Thhalv10001749m.g, Thhalv10012711m.g, Thhalv10018021m.g, Thhalv10015802m.g,
Thhalv10022589m.g, Thhalv10011156m.g, Thhalv10000730m.g, Thhalv10023251m.g, Thhalv10018817m.g, Thhalv10006440m.g, Thhalv10009340m.g, Thhalv10022370m.g, Thhalv10025247m.g, Thhalv10003518m.g, Thhalv10023149m.g, Thhalv10003853m.g, Thhalv10005757m.g, Thhalv10007575m.g, Thhalv10021291m.g, Thhalv10021877m.g, Thhalv10006634m.g, Thhalv10005371m.g, Thhalv10004053m.g, Thhalv10022585m.g, Thhalv10002682m.g, Thhalv10006266m.g, Thhalv10012511m.g, Thhalv10000725m.g, Thhalv10001359m.g,
Thhalv10008888m.g, Thhalv10015483m.g, Thhalv10000167m.g, Thhalv10025887m.g, Thhalv10011644m.g, Thhalv10005455m.g, Thhalv10024580m.g, Thhalv10002583m.g, Thhalv10014914m.g, Thhalv10027832m.g, Thhalv10018895m.g, Thhalv10006660m.g, Thhalv10008288m.g, Thhalv10026439m.g, Thhalv10009282m.g, Thhalv10022575m.g, Thhalv10004024m.g, Thhalv10007073m.g, Thhalv10016892m.g, Thhalv10021920m.g, Thhalv10014152m.g, Thhalv10004200m.g, Thhalv10022163m.g, Thhalv10025288m.g, Thhalv10027899m.g,
Thhalv10024434m.g, Thhalv10010015m.g, Thhalv10016348m.g, Thhalv10000920m.g, Thhalv10004730m.g, Thhalv10022536m.g, Thhalv10011166m.g, Thhalv10009224m.g, Thhalv10009998m.g, Thhalv10008352m.g, Thhalv10017534m.g, Thhalv10001956m.g, Thhalv10004676m.g, Thhalv10020962m.g, Thhalv10028522m.g, Thhalv10001731m.g, Thhalv10000754m.g, Thhalv10014439m.g, Thhalv10002595m.g, Thhalv10001774m.g, Thhalv10012547m.g, Thhalv10021117m.g, Thhalv10018951m.g, Thhalv10026462m.g, Thhalv10003687m.g,
Thhalv10011512m.g, Thhalv10021215m.g, Thhalv10028573m.g, Thhalv10015891m.g, Thhalv10027596m.g, Thhalv10013376m.g, Thhalv10001807m.g, Thhalv10001797m.g, Thhalv10029033m.g, Thhalv10024865m.g, Thhalv10016543m.g, Thhalv10021801m.g, Thhalv10008837m.g, Thhalv10018193m.g, Thhalv10002108m.g, Thhalv10026039m.g, Thhalv10021455m.g, Thhalv10011294m.g, Thhalv10010170m.g, Thhalv10006802m.g, Thhalv10002069m.g, Thhalv10017695m.g, Thhalv10001087m.g, Thhalv10020585m.g, Thhalv10001937m.g,
Thhalv10008707m.g, Thhalv10016998m.g, Thhalv10028338m.g, Thhalv10005276m.g, Thhalv10018033m.g, Thhalv10005610m.g, Thhalv10005797m.g, Thhalv10018483m.g, Thhalv10024246m.g, Thhalv10013256m.g, Thhalv10011495m.g, Thhalv10017305m.g, Thhalv10024552m.g, Thhalv10016683m.g, Thhalv10013668m.g, Thhalv10019863m.g, Thhalv10012461m.g, Thhalv10001716m.g, Thhalv10026036m.g, Thhalv10004851m.g, Thhalv10010906m.g, Thhalv10004442m.g, Thhalv10015611m.g, Thhalv10012942m.g, Thhalv10016100m.g,
Thhalv10014736m.g, Thhalv10028744m.g, Thhalv10002675m.g, Thhalv10003793m.g, Thhalv10016860m.g, Thhalv10021860m.g, Thhalv10021263m.g, Thhalv10027598m.g, Thhalv10001649m.g, Thhalv10011301m.g, Thhalv10018527m.g, Thhalv10015675m.g, Thhalv10019411m.g, Thhalv10020182m.g, Thhalv10015404m.g, Thhalv10029111m.g, Thhalv10026095m.g, Thhalv10015395m.g, Thhalv10005426m.g, Thhalv10024585m.g, Thhalv10005992m.g, Thhalv10020200m.g, Thhalv10017380m.g, Thhalv10004703m.g, Thhalv10024715m.g,
Thhalv10010910m.g, Thhalv10027071m.g, Thhalv10018512m.g, Thhalv10017089m.g, Thhalv10016049m.g, Thhalv10021296m.g, Thhalv10008417m.g, Thhalv10003841m.g, Thhalv10014054m.g, Thhalv10003129m.g, Thhalv10013861m.g, Thhalv10006712m.g, Thhalv10021516m.g, Thhalv10003864m.g, Thhalv10017546m.g, Thhalv10006095m.g, Thhalv10017364m.g, Thhalv10000122m.g, Thhalv10000795m.g, Thhalv10025966m.g, Thhalv10020929m.g, Thhalv10022645m.g, Thhalv10029091m.g, Thhalv10020009m.g, Thhalv10002843m.g,
Thhalv10018307m.g, Thhalv10023853m.g, Thhalv10011485m.g, Thhalv10017726m.g, Thhalv10008576m.g, Thhalv10007960m.g, Thhalv10010367m.g, Thhalv10014031m.g, Thhalv10021004m.g, Thhalv10025228m.g, Thhalv10009078m.g, Thhalv10006695m.g, Thhalv10006211m.g, Thhalv10016125m.g, Thhalv10006523m.g, Thhalv10008537m.g, Thhalv10001421m.g, Thhalv10019779m.g, Thhalv10028766m.g, Thhalv10007122m.g, Thhalv10007724m.g, Thhalv10012677m.g, Thhalv10027425m.g, Thhalv10009447m.g, Thhalv10006963m.g,
Thhalv10020073m.g, Thhalv10007360m.g, Thhalv10021323m.g, Thhalv10025276m.g, Thhalv10003847m.g, Thhalv10020860m.g, Thhalv10015370m.g, Thhalv10024275m.g, Thhalv10007924m.g, Thhalv10002010m.g, Thhalv10006765m.g, Thhalv10024413m.g, Thhalv10026034m.g, Thhalv10004042m.g, Thhalv10012545m.g, Thhalv10024726m.g, Thhalv10004504m.g, Thhalv10006956m.g, Thhalv10010298m.g, Thhalv10017475m.g, Thhalv10017667m.g, Thhalv10021931m.g, Thhalv10017763m.g, Thhalv10009004m.g, Thhalv10020885m.g,
Thhalv10015040m.g, Thhalv10000442m.g, Thhalv10014583m.g, Thhalv10003753m.g, Thhalv10010700m.g, Thhalv10011480m.g, Thhalv10015791m.g, Thhalv10024628m.g, Thhalv10007608m.g, Thhalv10022058m.g, Thhalv10017874m.g, Thhalv10027504m.g, Thhalv10020803m.g, Thhalv10002490m.g, Thhalv10017574m.g, Thhalv10021482m.g, Thhalv10026821m.g, Thhalv10019906m.g, Thhalv10010445m.g, Thhalv10012033m.g, Thhalv10017783m.g, Thhalv10020789m.g, Thhalv10008448m.g, Thhalv10002734m.g, Thhalv10004293m.g,
Thhalv10013809m.g, Thhalv10024708m.g, Thhalv10004401m.g, Thhalv10012428m.g, Thhalv10017735m.g, Thhalv10000227m.g, Thhalv10021411m.g, Thhalv10010477m.g, Thhalv10009418m.g, Thhalv10013671m.g, Thhalv10018581m.g, Thhalv10012624m.g, Thhalv10000885m.g, Thhalv10026570m.g, Thhalv10017628m.g, Thhalv10016533m.g, Thhalv10000260m.g, Thhalv10012416m.g, Thhalv10014876m.g, Thhalv10019824m.g, Thhalv10015650m.g, Thhalv10010839m.g, Thhalv10005239m.g, Thhalv10007546m.g, Thhalv10022246m.g,
Thhalv10000739m.g, Thhalv10027834m.g, Thhalv10012592m.g, Thhalv10020137m.g, Thhalv10017983m.g, Thhalv10016859m.g, Thhalv10017191m.g, Thhalv10016494m.g, Thhalv10013308m.g, Thhalv10023507m.g, Thhalv10020072m.g, Thhalv10007614m.g, Thhalv10015261m.g, Thhalv10000838m.g, Thhalv10020261m.g, Thhalv10018802m.g, Thhalv10021220m.g, Thhalv10009847m.g, Thhalv10025116m.g, Thhalv10017484m.g, Thhalv10007946m.g, Thhalv10003706m.g, Thhalv10010283m.g, Thhalv10007837m.g, Thhalv10010581m.g,
Thhalv10029154m.g, Thhalv10022999m.g, Thhalv10005052m.g, Thhalv10013842m.g, Thhalv10022018m.g, Thhalv10000221m.g, Thhalv10011531m.g, Thhalv10013393m.g, Thhalv10016863m.g, Thhalv10014679m.g, Thhalv10023405m.g, Thhalv10023141m.g, Thhalv10007707m.g, Thhalv10023493m.g, Thhalv10011534m.g, Thhalv10023768m.g, Thhalv10007540m.g, Thhalv10020724m.g, Thhalv10024425m.g, Thhalv10002411m.g, Thhalv10012609m.g, Thhalv10020389m.g, Thhalv10011229m.g, Thhalv10000276m.g, Thhalv10000946m.g,
Thhalv10002338m.g, Thhalv10023081m.g, Thhalv10019628m.g, Thhalv10015731m.g, Thhalv10010228m.g, Thhalv10006007m.g, Thhalv10029520m.g, Thhalv10017014m.g, Thhalv10022166m.g, Thhalv10012423m.g, Thhalv10016347m.g, Thhalv10027439m.g, Thhalv10009686m.g, Thhalv10022776m.g, Thhalv10011787m.g, Thhalv10012600m.g, Thhalv10001078m.g, Thhalv10002256m.g, Thhalv10025764m.g, Thhalv10010559m.g, Thhalv10008642m.g, Thhalv10003647m.g, Thhalv10001804m.g, Thhalv10005464m.g, Thhalv10006327m.g,
Thhalv10008144m.g, Thhalv10021810m.g, Thhalv10005999m.g, Thhalv10008988m.g, Thhalv10004509m.g, Thhalv10004631m.g, Thhalv10029356m.g, Thhalv10006736m.g, Thhalv10006947m.g, Thhalv10018097m.g, Thhalv10003355m.g, Thhalv10020220m.g, Thhalv10020092m.g, Thhalv10019197m.g, Thhalv10027858m.g, Thhalv10026366m.g, Thhalv10014006m.g, Thhalv10010553m.g, Thhalv10022464m.g, Thhalv10028840m.g, Thhalv10020597m.g, Thhalv10024228m.g, Thhalv10024490m.g, Thhalv10021116m.g, Thhalv10016073m.g,
Thhalv10002451m.g, Thhalv10010391m.g, Thhalv10008323m.g, Thhalv10004002m.g, Thhalv10004308m.g, Thhalv10013798m.g, Thhalv10013114m.g, Thhalv10004896m.g, Thhalv10011054m.g, Thhalv10025964m.g, Thhalv10010849m.g, Thhalv10025426m.g, Thhalv10025562m.g, Thhalv10024845m.g, Thhalv10001849m.g, Thhalv10016966m.g, Thhalv10006798m.g, Thhalv10005960m.g, Thhalv10017143m.g, Thhalv10000943m.g, Thhalv10000637m.g, Thhalv10028731m.g, Thhalv10016181m.g, Thhalv10026675m.g, Thhalv10004333m.g,
Thhalv10011097m.g, Thhalv10005280m.g, Thhalv10016908m.g, Thhalv10019131m.g, Thhalv10009838m.g, Thhalv10016099m.g, Thhalv10014150m.g, Thhalv10008700m.g, Thhalv10006694m.g, Thhalv10004197m.g, Thhalv10021751m.g, Thhalv10013321m.g, Thhalv10007193m.g, Thhalv10002543m.g, Thhalv10027267m.g, Thhalv10000078m.g, Thhalv10010460m.g, Thhalv10020682m.g, Thhalv10003673m.g, Thhalv10015110m.g, Thhalv10010066m.g, Thhalv10004496m.g, Thhalv10005900m.g, Thhalv10003773m.g, Thhalv10000998m.g,
Thhalv10024542m.g, Thhalv10002514m.g, Thhalv10012661m.g, Thhalv10020660m.g, Thhalv10003218m.g, Thhalv10005716m.g, Thhalv10012194m.g, Thhalv10004428m.g, Thhalv10020101m.g, Thhalv10004491m.g, Thhalv10012955m.g, Thhalv10022174m.g, Thhalv10022158m.g, Thhalv10023968m.g, Thhalv10017882m.g, Thhalv10028148m.g, Thhalv10014596m.g, Thhalv10016622m.g, Thhalv10022101m.g, Thhalv10010478m.g, Thhalv10026882m.g, Thhalv10012734m.g, Thhalv10024519m.g, Thhalv10023633m.g, Thhalv10000678m.g,
Thhalv10008490m.g, Thhalv10016173m.g, Thhalv10017359m.g, Thhalv10022652m.g, Thhalv10020894m.g, Thhalv10026375m.g, Thhalv10002067m.g, Thhalv10019862m.g, Thhalv10027257m.g, Thhalv10004975m.g, Thhalv10008690m.g, Thhalv10016362m.g, Thhalv10027995m.g, Thhalv10026677m.g, Thhalv10007759m.g, Thhalv10014640m.g, Thhalv10011439m.g, Thhalv10006188m.g, Thhalv10002018m.g, Thhalv10007203m.g, Thhalv10013758m.g, Thhalv10010548m.g, Thhalv10010777m.g, Thhalv10013957m.g, Thhalv10002336m.g,
Thhalv10020380m.g, Thhalv10004130m.g, Thhalv10028743m.g, Thhalv10013445m.g, Thhalv10004409m.g, Thhalv10018443m.g, Thhalv10020176m.g, Thhalv10013334m.g, Thhalv10028089m.g, Thhalv10026361m.g, Thhalv10004918m.g, Thhalv10014355m.g, Thhalv10014432m.g, Thhalv10012715m.g, Thhalv10020178m.g, Thhalv10003780m.g, Thhalv10004144m.g, Thhalv10026811m.g, Thhalv10021682m.g, Thhalv10018561m.g, Thhalv10020467m.g, Thhalv10024768m.g, Thhalv10024792m.g, Thhalv10008598m.g, Thhalv10001836m.g,
Thhalv10016112m.g, Thhalv10022555m.g, Thhalv10023070m.g, Thhalv10029450m.g, Thhalv10014362m.g, Thhalv10016888m.g, Thhalv10000120m.g, Thhalv10009964m.g, Thhalv10010065m.g, Thhalv10007329m.g, Thhalv10024567m.g, Thhalv10009553m.g, Thhalv10022606m.g, Thhalv10010243m.g, Thhalv10016819m.g, Thhalv10009063m.g, Thhalv10009132m.g, Thhalv10003965m.g, Thhalv10022627m.g, Thhalv10011850m.g, Thhalv10010784m.g, Thhalv10025468m.g, Thhalv10004209m.g, Thhalv10015811m.g, Thhalv10009042m.g,
Thhalv10011551m.g, Thhalv10005606m.g, Thhalv10008464m.g, Thhalv10005804m.g, Thhalv10011678m.g, Thhalv10022516m.g, Thhalv10024937m.g, Thhalv10008938m.g, Thhalv10025164m.g, Thhalv10010305m.g, Thhalv10026260m.g, Thhalv10028436m.g, Thhalv10000956m.g, Thhalv10017988m.g, Thhalv10022017m.g, Thhalv10003866m.g, Thhalv10019558m.g, Thhalv10019988m.g, Thhalv10003905m.g, Thhalv10013378m.g, Thhalv10016407m.g, Thhalv10023619m.g, Thhalv10003046m.g, Thhalv10008859m.g, Thhalv10013440m.g,
Thhalv10025847m.g, Thhalv10001733m.g, Thhalv10004429m.g, Thhalv10021039m.g, Thhalv10017741m.g, Thhalv10012251m.g, Thhalv10022183m.g, Thhalv10011061m.g, Thhalv10026394m.g, Thhalv10008472m.g, Thhalv10028030m.g, Thhalv10024182m.g, Thhalv10010514m.g, Thhalv10018189m.g, Thhalv10019025m.g, Thhalv10024394m.g, Thhalv10020390m.g, Thhalv10014829m.g, Thhalv10008134m.g, Thhalv10021419m.g, Thhalv10020112m.g, Thhalv10022572m.g, Thhalv10011709m.g, Thhalv10001895m.g, Thhalv10010715m.g,
Thhalv10025322m.g, Thhalv10019566m.g, Thhalv10003791m.g, Thhalv10009325m.g, Thhalv10028984m.g, Thhalv10024733m.g, Thhalv10019987m.g, Thhalv10011762m.g, Thhalv10024215m.g, Thhalv10016179m.g, Thhalv10004095m.g, Thhalv10001488m.g, Thhalv10009118m.g, Thhalv10009897m.g, Thhalv10021804m.g, Thhalv10010679m.g, Thhalv10000894m.g, Thhalv10009520m.g, Thhalv10005191m.g, Thhalv10026581m.g, Thhalv10028706m.g, Thhalv10001641m.g, Thhalv10003629m.g, Thhalv10027581m.g, Thhalv10000391m.g,
Thhalv10008150m.g, Thhalv10009772m.g, Thhalv10008786m.g, Thhalv10024709m.g, Thhalv10000050m.g, Thhalv10019277m.g, Thhalv10026342m.g, Thhalv10009726m.g, Thhalv10011277m.g, Thhalv10011639m.g, Thhalv10005777m.g, Thhalv10010268m.g, Thhalv10012479m.g, Thhalv10010588m.g, Thhalv10010182m.g, Thhalv10001791m.g, Thhalv10014135m.g, Thhalv10027503m.g, Thhalv10026100m.g, Thhalv10014012m.g, Thhalv10010196m.g, Thhalv10016442m.g, Thhalv10009604m.g, Thhalv10005042m.g, Thhalv10021414m.g,
Thhalv10017177m.g, Thhalv10017687m.g

Targets with a motif in a conserved element (1301):
Thhalv10002154m.g, Thhalv10010888m.g, Thhalv10022167m.g, Thhalv10007494m.g, Thhalv10012508m.g, Thhalv10000259m.g, Thhalv10007311m.g, Thhalv10012636m.g, Thhalv10005022m.g, Thhalv10012419m.g, Thhalv10026939m.g, Thhalv10011161m.g, Thhalv10028356m.g, Thhalv10022379m.g, Thhalv10004444m.g, Thhalv10015055m.g, Thhalv10016322m.g, Thhalv10018937m.g, Thhalv10009387m.g, Thhalv10014875m.g, Thhalv10020692m.g, Thhalv10008278m.g, Thhalv10009033m.g, Thhalv10014686m.g, Thhalv10000064m.g,
Thhalv10017006m.g, Thhalv10029082m.g, Thhalv10024337m.g, Thhalv10006114m.g, Thhalv10016489m.g, Thhalv10013206m.g, Thhalv10026162m.g, Thhalv10024457m.g, Thhalv10012411m.g, Thhalv10028364m.g, Thhalv10005511m.g, Thhalv10001457m.g, Thhalv10026090m.g, Thhalv10001527m.g, Thhalv10027320m.g, Thhalv10024154m.g, Thhalv10003553m.g, Thhalv10008208m.g, Thhalv10001881m.g, Thhalv10026093m.g, Thhalv10027549m.g, Thhalv10027957m.g, Thhalv10021966m.g, Thhalv10005407m.g, Thhalv10018336m.g,
Thhalv10012463m.g, Thhalv10007725m.g, Thhalv10018079m.g, Thhalv10019903m.g, Thhalv10023091m.g, Thhalv10012517m.g, Thhalv10021543m.g, Thhalv10022161m.g, Thhalv10008549m.g, Thhalv10009321m.g, Thhalv10013029m.g, Thhalv10013077m.g, Thhalv10016538m.g, Thhalv10004522m.g, Thhalv10003779m.g, Thhalv10003796m.g, Thhalv10013460m.g, Thhalv10023843m.g, Thhalv10003016m.g, Thhalv10008970m.g, Thhalv10021359m.g, Thhalv10024808m.g, Thhalv10018004m.g, Thhalv10004012m.g, Thhalv10003718m.g,
Thhalv10000312m.g, Thhalv10007060m.g, Thhalv10018994m.g, Thhalv10009295m.g, Thhalv10003110m.g, Thhalv10025202m.g, Thhalv10021156m.g, Thhalv10004137m.g, Thhalv10020243m.g, Thhalv10029081m.g, Thhalv10007927m.g, Thhalv10006846m.g, Thhalv10003595m.g, Thhalv10019388m.g, Thhalv10027572m.g, Thhalv10005456m.g, Thhalv10025783m.g, Thhalv10000058m.g, Thhalv10020689m.g, Thhalv10021641m.g, Thhalv10016228m.g, Thhalv10007573m.g, Thhalv10005368m.g, Thhalv10012615m.g, Thhalv10025032m.g,
Thhalv10018742m.g, Thhalv10013088m.g, Thhalv10027059m.g, Thhalv10024874m.g, Thhalv10021648m.g, Thhalv10026187m.g, Thhalv10013921m.g, Thhalv10004692m.g, Thhalv10003859m.g, Thhalv10014227m.g, Thhalv10005963m.g, Thhalv10011815m.g, Thhalv10024475m.g, Thhalv10012329m.g, Thhalv10008166m.g, Thhalv10016366m.g, Thhalv10005302m.g, Thhalv10010154m.g, Thhalv10020636m.g, Thhalv10015965m.g, Thhalv10001283m.g, Thhalv10019792m.g, Thhalv10001809m.g, Thhalv10012403m.g, Thhalv10010245m.g,
Thhalv10021487m.g, Thhalv10022248m.g, Thhalv10010059m.g, Thhalv10016454m.g, Thhalv10025694m.g, Thhalv10003396m.g, Thhalv10019127m.g, Thhalv10025157m.g, Thhalv10027621m.g, Thhalv10015184m.g, Thhalv10006502m.g, Thhalv10014414m.g, Thhalv10009934m.g, Thhalv10005362m.g, Thhalv10026220m.g, Thhalv10020408m.g, Thhalv10027542m.g, Thhalv10019957m.g, Thhalv10009159m.g, Thhalv10027356m.g, Thhalv10013295m.g, Thhalv10008384m.g, Thhalv10014813m.g, Thhalv10023327m.g, Thhalv10004534m.g,
Thhalv10004796m.g, Thhalv10008293m.g, Thhalv10004640m.g, Thhalv10017530m.g, Thhalv10001611m.g, Thhalv10017135m.g, Thhalv10020559m.g, Thhalv10019410m.g, Thhalv10006738m.g, Thhalv10002121m.g, Thhalv10013155m.g, Thhalv10002577m.g, Thhalv10002541m.g, Thhalv10016066m.g, Thhalv10009100m.g, Thhalv10026173m.g, Thhalv10004341m.g, Thhalv10006096m.g, Thhalv10022245m.g, Thhalv10010103m.g, Thhalv10003204m.g, Thhalv10013965m.g, Thhalv10000429m.g, Thhalv10004830m.g, Thhalv10002719m.g,
Thhalv10004874m.g, Thhalv10010779m.g, Thhalv10006361m.g, Thhalv10008904m.g, Thhalv10007925m.g, Thhalv10009189m.g, Thhalv10019155m.g, Thhalv10007930m.g, Thhalv10028335m.g, Thhalv10007232m.g, Thhalv10025263m.g, Thhalv10024122m.g, Thhalv10012818m.g, Thhalv10017217m.g, Thhalv10005495m.g, Thhalv10016264m.g, Thhalv10026070m.g, Thhalv10013638m.g, Thhalv10021246m.g, Thhalv10004015m.g, Thhalv10017033m.g, Thhalv10004956m.g, Thhalv10023277m.g, Thhalv10011171m.g, Thhalv10012819m.g,
Thhalv10011340m.g, Thhalv10028879m.g, Thhalv10025610m.g, Thhalv10014677m.g, Thhalv10007861m.g, Thhalv10006567m.g, Thhalv10018467m.g, Thhalv10020161m.g, Thhalv10002555m.g, Thhalv10028768m.g, Thhalv10009358m.g, Thhalv10020293m.g, Thhalv10004282m.g, Thhalv10014221m.g, Thhalv10022940m.g, Thhalv10002026m.g, Thhalv10021556m.g, Thhalv10000326m.g, Thhalv10027189m.g, Thhalv10017562m.g, Thhalv10025930m.g, Thhalv10026280m.g, Thhalv10028551m.g, Thhalv10011292m.g, Thhalv10021184m.g,
Thhalv10025641m.g, Thhalv10000462m.g, Thhalv10024335m.g, Thhalv10005971m.g, Thhalv10026630m.g, Thhalv10019108m.g, Thhalv10021412m.g, Thhalv10006463m.g, Thhalv10004147m.g, Thhalv10023899m.g, Thhalv10016810m.g, Thhalv10000445m.g, Thhalv10016896m.g, Thhalv10024744m.g, Thhalv10018360m.g, Thhalv10017183m.g, Thhalv10010160m.g, Thhalv10000280m.g, Thhalv10016271m.g, Thhalv10015577m.g, Thhalv10020901m.g, Thhalv10001714m.g, Thhalv10009985m.g, Thhalv10004993m.g, Thhalv10002454m.g,
Thhalv10011221m.g, Thhalv10016776m.g, Thhalv10006350m.g, Thhalv10016081m.g, Thhalv10001667m.g, Thhalv10004388m.g, Thhalv10019881m.g, Thhalv10009644m.g, Thhalv10015313m.g, Thhalv10011372m.g, Thhalv10022542m.g, Thhalv10028542m.g, Thhalv10005613m.g, Thhalv10001303m.g, Thhalv10003931m.g, Thhalv10026574m.g, Thhalv10016480m.g, Thhalv10009524m.g, Thhalv10027738m.g, Thhalv10009177m.g, Thhalv10004663m.g, Thhalv10014797m.g, Thhalv10003618m.g, Thhalv10011051m.g, Thhalv10013008m.g,
Thhalv10005217m.g, Thhalv10001247m.g, Thhalv10007083m.g, Thhalv10005054m.g, Thhalv10008513m.g, Thhalv10006183m.g, Thhalv10019028m.g, Thhalv10019937m.g, Thhalv10001009m.g, Thhalv10023391m.g, Thhalv10011281m.g, Thhalv10026306m.g, Thhalv10006786m.g, Thhalv10002605m.g, Thhalv10020633m.g, Thhalv10012522m.g, Thhalv10008579m.g, Thhalv10016806m.g, Thhalv10009626m.g, Thhalv10025433m.g, Thhalv10027096m.g, Thhalv10006987m.g, Thhalv10028044m.g, Thhalv10020485m.g, Thhalv10003891m.g,
Thhalv10020685m.g, Thhalv10003357m.g, Thhalv10004844m.g, Thhalv10010433m.g, Thhalv10001544m.g, Thhalv10021632m.g, Thhalv10026528m.g, Thhalv10000194m.g, Thhalv10002114m.g, Thhalv10019066m.g, Thhalv10028843m.g, Thhalv10028386m.g, Thhalv10012809m.g, Thhalv10022204m.g, Thhalv10016964m.g, Thhalv10001783m.g, Thhalv10017727m.g, Thhalv10008729m.g, Thhalv10026242m.g, Thhalv10014581m.g, Thhalv10009713m.g, Thhalv10024494m.g, Thhalv10018942m.g, Thhalv10008846m.g, Thhalv10020405m.g
